Citrate cycle (TCA cycle) in Prevotella timonensis (metagenomic species pangenome msp_0739c)
Subsystem of Gut microbiome atlas model msp_0739c, a genome-scale metabolic model of Prevotella timonensis (metagenomic species pangenome msp_0739c). It holds 7 reactions.
The model file names no subsystems; reactions are grouped by the subsystem or pathway that their identifiers have in BiGG, VMH, KEGG or MetaCyc, so a group may be only a fragment of its pathway.

1. (S)-malate:NAD+ oxidoreductase, EC 1.1.1.37
   NAD + L-Malate <=> NADH + Oxaloacetate + H+  (cytosol)

2. Pyruvate:carbon-dioxide ligase (ADP-forming), EC 6.4.1.1
   ATP + Pyruvate + H2CO3 <=> ADP + Phosphate + Oxaloacetate + H+  (cytosol)

3. Citrate oxaloacetate-lyase ((pro-3S)-CH2COO- -> acetyl-CoA), EC 2.3.3.1, 2.3.3.3, 4.1.3.7
   H2O + Acetyl-CoA + Oxaloacetate => CoA + H+ + Citrate  (cytosol)

4. Succinate:CoA ligase (ADP-forming), EC 6.2.1.4, 6.2.1.5
   ATP + CoA + Succinate <=> ADP + Phosphate + Succinyl-CoA  (cytosol)

5. (S)-Malate hydro-lyase, EC 4.2.1.2
   L-Malate <=> H2O + Fumarate  (cytosol)

6. Succinate:ubiquinone oxidoreductase, EC 1.3.5.1
   Succinate + Q <=> Fumarate + QH2  (cytosol)

7. 2-oxoglutarate:ferredoxin oxidoreductase (decarboxylating), EC 1.2.7.3
   CoA + 2-Oxoglutarate + 2 Oxidizedferredoxin => CO2 + 2 H+ + Succinyl-CoA + 2 Reducedferredoxin  (cytosol)